EMBL GEMs Erythrobacter longus DSM 6997: Murein Recycling
Organism: Erythrobacter longus DSM 6997
25 reactions and 17 genes.
The model file names no subsystems; reactions are grouped by the subsystem or pathway that their identifiers have in BiGG, VMH, KEGG or MetaCyc, so a group may be only a fragment of its pathway.

1. Murein D,D-endopeptidase (murein4px4px4p) (periplasm) (MDDEP4pp)
   H2O + Three disacharide linked murein units (tetrapeptide crosslinked tetrapeptide (A2pm->D-ala) & tetrapeptide corsslinked tetrapeptide (A2pm->D-ala)) (middle of chain) -> Three disacharide linked murein units (tetrapeptide crosslinked tetrapeptide (A2pm->D-ala), one uncrosslinked tetrapaptide) (middle of chain)  (periplasm)

2. Murein lytic transglycosylase (murein4px4p4p) (periplasm) (MLTGY4pp)
   Three disacharide linked murein units (tetrapeptide crosslinked tetrapeptide (A2pm->D-ala), one uncrosslinked tetrapaptide) (middle of chain) -> N-Acetyl-D-glucosamine(anhydrous)N-Acetylmuramyl-tetrapeptide + Two disacharide linked murein units, tetrapeptide corsslinked tetrapeptide (A2pm->D-ala) (middle of chain)  (periplasm)
   Genes: WP_034957712.1 or WP_034960342.1 or WP_081853179.1 or WP_081853346.1 or WP_081853454.1

3. N-Acetyl-D-glucosamine(anhydrous)N-Acetylmuramyl-tetrapeptide amidase (periplasm) (AGM4PApp)
   N-Acetyl-D-glucosamine(anhydrous)N-Acetylmuramyl-tetrapeptide + H2O -> L-alanine-D-glutamate-meso-2,6-diaminoheptanedioate-D-alanine + N-Acetyl-D-glucosamine(anhydrous)N-Acetylmuramic acid  (periplasm)
   Genes: WP_034958816.1

4. Tetrapeptide (LalaDgluMdapDala) transport via ABC system (periplasm) (4PEPTabcpp)
   ATP [cytosol] + H2O [cytosol] + L-alanine-D-glutamate-meso-2,6-diaminoheptanedioate-D-alanine [periplasm] -> L-alanine-D-glutamate-meso-2,6-diaminoheptanedioate-D-alanine [cytosol] + ADP [cytosol] + H+ [cytosol] + Phosphate [cytosol]

5. Tetrapeptide L,D-carboxypeptidase (4PCP)
   L-alanine-D-glutamate-meso-2,6-diaminoheptanedioate-D-alanine + H2O -> L-alanine-D-glutamate-meso-2,6-diaminoheptanedioate + D-Alanine  (cytosol)

6. UDP-N-acetylmuramate:L-alanyl-gamma-D-glutamyl-meso-diaminopimelate ligase (UM3PL)
   L-alanine-D-glutamate-meso-2,6-diaminoheptanedioate + ATP + UDP-N-acetylmuramate -> ADP + H+ + Phosphate + UDP-N-acetylmuramoyl-L-alanyl-D-gamma-glutamyl-meso-2,6-diaminopimelate  (cytosol)

7. GlcNAc-anhMurNAc transport in via proton symport (periplasm) (AGMt2pp)
   N-Acetyl-D-glucosamine(anhydrous)N-Acetylmuramic acid [periplasm] + H+ [periplasm] -> N-Acetyl-D-glucosamine(anhydrous)N-Acetylmuramic acid [cytosol] + H+ [cytosol]
   Genes: WP_034958049.1 or WP_081853191.1

8. N-Acetyl-D-glucosamine(anhydrous)N-Acetylmuramyl beta -1,4-N-acetylglucosaminidase (AGMH)
   N-Acetyl-D-glucosamine(anhydrous)N-Acetylmuramic acid + H2O -> N-Acetyl-D-glucosamine + 1,6-anhydrous-N-Acetylmuramate  (cytosol)
   Genes: WP_034959057.1 or WP_034960139.1

9. N-acetylglucosamine kinase (ACGAMK), EC 2.7.1.59
   N-Acetyl-D-glucosamine + ATP -> N-Acetyl-D-glucosamine 6-phosphate + ADP + H+  (cytosol)

10. 1,6-anhydrous-N-Acetylmuramate kinase (ANHMK)
   1,6-anhydrous-N-Acetylmuramate + ATP + H2O -> N-acetylmuramate 6-phosphate + ADP + H+  (cytosol)

11. GlcNAc-anhMurNAc tetrapeptide transport in via proton symport (periplasm) (AGM4Pt2pp)
   N-Acetyl-D-glucosamine(anhydrous)N-Acetylmuramyl-tetrapeptide [periplasm] + H+ [periplasm] -> N-Acetyl-D-glucosamine(anhydrous)N-Acetylmuramyl-tetrapeptide [cytosol] + H+ [cytosol]
   Genes: WP_034958049.1 or WP_081853191.1

12. N-Acetyl-D-glucosamine(anhydrous)N-Acetylmuramyl-tetrapeptide amidase (AGM4PA)
   N-Acetyl-D-glucosamine(anhydrous)N-Acetylmuramyl-tetrapeptide + H2O -> L-alanine-D-glutamate-meso-2,6-diaminoheptanedioate-D-alanine + N-Acetyl-D-glucosamine(anhydrous)N-Acetylmuramic acid  (cytosol)
   Genes: WP_034959753.1

13. N-Acetyl-D-glucosamine(anhydrous)N-Acetylmuramyl-tetrapeptide beta -1,4-N-acetylglucosaminidase (AGM4PH)
   N-Acetyl-D-glucosamine(anhydrous)N-Acetylmuramyl-tetrapeptide + H2O -> N-Acetyl-D-glucosamine + 1,6-anhydrous-N-Acetylmuramyl-tetrapeptide  (cytosol)
   Genes: WP_034959057.1 or WP_034960139.1

14. Anhydrous-N-Acetylmuramyl-tetrapeptide amidase (AM4PA)
   1,6-anhydrous-N-Acetylmuramyl-tetrapeptide + H2O -> L-alanine-D-glutamate-meso-2,6-diaminoheptanedioate-D-alanine + 1,6-anhydrous-N-Acetylmuramate  (cytosol)
   Genes: WP_034959753.1

15. Murein D,D-endopeptidase (murein4px4p) (periplasm) (MDDEP1pp)
   H2O + Two disacharide linked murein units, tetrapeptide corsslinked tetrapeptide (A2pm->D-ala) (middle of chain) -> Two linked disacharide tetrapeptide murein units (uncrosslinked, middle of chain)  (periplasm)

16. Murein lytic transglycosylase (murein4p4p) (periplasm) (MLTGY1pp)
   Two linked disacharide tetrapeptide murein units (uncrosslinked, middle of chain) -> 2 N-Acetyl-D-glucosamine(anhydrous)N-Acetylmuramyl-tetrapeptide  (periplasm)
   Genes: WP_034957712.1 or WP_034960342.1 or WP_081853179.1 or WP_081853346.1 or WP_081853454.1

17. Murein L,D-endopeptidase (murein5px3p) (periplasm) (MLDEP2pp)
   H2O + Two disacharide linked murein units, pentapeptide corsslinked tripeptide (A2pm->A2pm) (middle of chain) -> Two linked disacharide pentapeptide and tripeptide murein units (uncrosslinked, middle of chain)  (periplasm)
   Genes: WP_034957485.1 or WP_034959324.1 or WP_034959725.1 or WP_034959789.1 or WP_081853388.1 or WP_081853436.1

18. Murein lytic transglycosylase (murein4p3p) (periplasm) (MLTGY2pp)
   Two linked disacharide tetrapeptide and tripeptide murein units (uncrosslinked, middle of chain) -> N-Acetyl-D-glucosamine(anhydrous)N-Acetylmuramyl-tripeptide + N-Acetyl-D-glucosamine(anhydrous)N-Acetylmuramyl-tetrapeptide  (periplasm)
   Genes: WP_034957712.1 or WP_034960342.1 or WP_081853179.1 or WP_081853346.1 or WP_081853454.1

19. N-Acetyl-D-glucosamine(anhydrous)N-Acetylmuramyl-tripeptide amidase (periplasm) (AGM3PApp)
   N-Acetyl-D-glucosamine(anhydrous)N-Acetylmuramyl-tripeptide + H2O -> L-alanine-D-glutamate-meso-2,6-diaminoheptanedioate + N-Acetyl-D-glucosamine(anhydrous)N-Acetylmuramic acid  (periplasm)
   Genes: WP_034958816.1

20. Tripeptide (LalaDgluMdap) transport via ABC system (periplasm) (3PEPTabcpp)
   ATP [cytosol] + H2O [cytosol] + L-alanine-D-glutamate-meso-2,6-diaminoheptanedioate [periplasm] -> L-alanine-D-glutamate-meso-2,6-diaminoheptanedioate [cytosol] + ADP [cytosol] + H+ [cytosol] + Phosphate [cytosol]

21. GlcNAc-anhMurNAc tripeptide transport in via proton symport (periplasm) (AGM3Pt2pp)
   N-Acetyl-D-glucosamine(anhydrous)N-Acetylmuramyl-tripeptide [periplasm] + H+ [periplasm] -> N-Acetyl-D-glucosamine(anhydrous)N-Acetylmuramyl-tripeptide [cytosol] + H+ [cytosol]
   Genes: WP_034958049.1 or WP_081853191.1

22. N-Acetyl-D-glucosamine(anhydrous)N-Acetylmuramyl-tripeptide amidase (AGM3PA)
   N-Acetyl-D-glucosamine(anhydrous)N-Acetylmuramyl-tripeptide + H2O -> L-alanine-D-glutamate-meso-2,6-diaminoheptanedioate + N-Acetyl-D-glucosamine(anhydrous)N-Acetylmuramic acid  (cytosol)
   Genes: WP_034959753.1

23. N-Acetyl-D-glucosamine(anhydrous)N-Acetylmuramyl-tripeptide beta -1,4-N-acetylglucosaminidase (AGM3PH)
   N-Acetyl-D-glucosamine(anhydrous)N-Acetylmuramyl-tripeptide + H2O -> N-Acetyl-D-glucosamine + 1,6-anhydrous-N-Acetylmuramyl-tripeptide  (cytosol)
   Genes: WP_034959057.1 or WP_034960139.1

24. Anhydrous-N-Acetylmuramyl-tripeptide amidase (AM3PA)
   1,6-anhydrous-N-Acetylmuramyl-tripeptide + H2O -> L-alanine-D-glutamate-meso-2,6-diaminoheptanedioate + 1,6-anhydrous-N-Acetylmuramate  (cytosol)
   Genes: WP_034959753.1

25. Murein lytic transglycosylase (murein3p3p) (periplasm) (MLTGY3pp)
   Two linked disacharide tripeptide murein units (uncrosslinked, middle of chain) -> 2 N-Acetyl-D-glucosamine(anhydrous)N-Acetylmuramyl-tripeptide  (periplasm)
   Genes: WP_034957712.1 or WP_034960342.1 or WP_081853179.1 or WP_081853346.1 or WP_081853454.1